Organism: Thermochromatium tepidum ATCC 43061, genome GCF_009664085.1 (Gammaproteobacteria); 2 of 3 orthologous groups of one pathway present.

- SrkA, Homoserine kinase (COG2334; EC 2.7.1.39): E6P07_RS08675 (WP_153975238.1, 329 aa)
- ThrC, Threonine synthase (COG0498; EC 4.2.3.1): E6P07_RS09845 (WP_153975447.1, 465 aa)
Not found in this genome: ThrB (COG0083)

Pathway or system: Threonine biosynthesis.
